Organism: Palleronia pelagia. Proteins placed by automatic annotation (unreviewed entries).

Sub-pathway: 3,4-dihydroxybenzoate from 3-dehydroquinate
Step 2 of 2: 3-dehydroshikimate dehydratase (EC 4.2.1.118). Genes: SAMN04488011_11138 (A0A1H8LPP5)
  3-dehydroshikimate = 3,4-dihydroxybenzoate + H2O [RHEA:24848]

Pathway: 3,4-dihydroxybenzoate biosynthesis (aromatic compound metabolism) in Palleronia pelagia.
